S-adenosyl-L-methionine biosynthesis in Cellulomonas terrae

Class: Amino-acid biosynthesis. Proteins placed by automatic annotation (unreviewed entries).

Sub-pathway: S-adenosyl-L-methionine from L-methionine
Step 1 of 1: methionine adenosyltransferase (EC 2.5.1.6). Genes: metK (CTE05_07290, A0A511JGR1)
  L-methionine + ATP + H2O = S-adenosyl-L-methionine + phosphate + diphosphate [RHEA:21080]
